One subsystem of EMBL GEMs Mycobacterium phlei CCUG 21000, a genome-scale metabolic model of Mycobacterium phlei CCUG 21000: 7 reactions and 1 gene.
The model file names no subsystems; reactions are grouped by the subsystem or pathway that their identifiers have in BiGG, VMH, KEGG or MetaCyc, so a group may be only a fragment of its pathway.

reaction | equation | compartment | EC | gene rule | PMID
FMN dependent monooxygenase  ethanesulfonate | O2 + Ethanesulfonate + Flavin mononucleotide reduced → Acetaldehyde + FMN + H+ + H2O + Sulfite | cytosol | - | DYB71_RS05750 | -
FmnRD dependent monooxygenase  methanesulfonate | Methanesulfonate + O2 + Flavin mononucleotide reduced → Formaldehyde + FMN + H+ + H2O + Sulfite | cytosol | - | DYB71_RS05750 | -
FMN dependent monooxygenase  butanesulfonate | O2 + Butanesulfonate + Flavin mononucleotide reduced → Butanal + FMN + H+ + H2O + Sulfite | cytosol | - | DYB71_RS05750 | -
FMN dependent monooxygenase  hexanesulfonate | O2 + Flavin mononucleotide reduced + Hexanesulfonate → FMN + H+ + H2O + Sulfite + Hexanal | cytosol | - | DYB71_RS05750 | -
FMN dependent monooxygenase  taurine | O2 + Taurine + Flavin mononucleotide reduced → FMN + H+ + H2O + Sulfite + Aminoacetaldehyde | cytosol | - | DYB71_RS05750 | -
FMN dependent monooxygenase  sulfoacetate | O2 + Flavin mononucleotide reduced + Sulfoacetate → FMN + Glyoxylate + H+ + H2O + Sulfite | cytosol | - | DYB71_RS05750 | -
FMN dependent monooxygenase  isethionate | O2 + Flavin mononucleotide reduced + Isethionate → FMN + Glycolaldehyde + H+ + H2O + Sulfite | cytosol | - | DYB71_RS05750 | -

Subsystem: Phosphate and sulfur